One subsystem of AGORA2 Bifidobacterium longum ERR2221141, a genome-scale metabolic model of Bifidobacterium longum ERR2221141, version 2.01: 3 reactions and 1 gene.

1. Myo-Inositol 1-Phosphatase, EC 3.1.3.25
   H2O + 1D-myo-inositol 1-phosphate(2-) → myo-inositol + phosphate  (cytosol)
   Genes: ERR2221141.contigs.RAST.CDS.952

2. Myo-Inositol 3-Phosphatase, EC 3.1.3.25
   H2O + 1D-myo-inositol 3-phosphate(2-) → myo-inositol + phosphate  (cytosol)
   Genes: ERR2221141.contigs.RAST.CDS.952

3. Myo-Inositol 4-Phosphatase, EC 3.1.3.25
   H2O + 1D-myo-inositol 4-phosphate(2-) → myo-inositol + phosphate  (cytosol)
   Genes: ERR2221141.contigs.RAST.CDS.952

Subsystem: Inositol phosphate metabolism